# Protein modification > phosphorylation > CAMK protein kinase superfamily

Organism: Acer truncatum
Source: MapMan bin assignment (PLAZA 5.0)

Protein modification > phosphorylation > CAMK protein kinase superfamily > SNF1-related SnRK1 kinase complex (13):
Atru.chr1.2277, Atru.chr11.1894, Atru.chr11.1908, Atru.chr2.359, Atru.chr3.2928, Atru.chr3.3563, Atru.chr4.2801, Atru.chr5.3048, Atru.chr6.3395, Atru.chr8.331, Atru.chr8.332, Atru.chr9.1046, Atru.chr9.1110

Protein modification > phosphorylation > CAMK protein kinase superfamily > SNF1-related protein kinase (SnRK2) (6):
- Atru.chr9.1195
- Atru.chr3.427
- Atru.chr5.2827
- Atru.chr13.1130
- Atru.chr4.1150
- Atru.chr3.1358

Protein modification > phosphorylation > CAMK protein kinase superfamily > SNF1-related protein kinase (SnRK3) (16):
Atru.chr7.1136, Atru.chr10.1646, Atru.chr7.89, Atru.chr1.2539, Atru.chr8.2375, Atru.chr1.2534, Atru.chr10.1129, Atru.chr10.1645, Atru.chr13.945, Atru.chr4.3153, Atru.chr4.2288, Atru.chr8.2379, Atru.chr5.750, Atru.BG.112.p, Atru.chr7.2538, Atru.chr7.740

Protein modification > phosphorylation > CAMK protein kinase superfamily > protein kinase (CDPK) (15):
Atru.chr13.225, Atru.chr13.1773, Atru.chr3.2705, Atru.chr3.1472, Atru.chr3.802, Atru.chr2.3415, Atru.chr3.1541, Atru.chr8.1284, Atru.chr5.3565, Atru.chr8.2253, Atru.chr8.1298, Atru.chr10.2216, Atru.chr1.1065, Atru.chr9.2081, Atru.chr3.2958

Protein modification > phosphorylation > CAMK protein kinase superfamily > protein kinase (CRK) (4):
- Atru.chr12.2362
- Atru.chr3.401
- Atru.chr5.2776
- Atru.chr5.743

Protein modification > phosphorylation > CAMK protein kinase superfamily > protein kinase (PEPRK) (2):
- Atru.chr13.1063
- Atru.chr9.1534

Protein modification > phosphorylation > CAMK protein kinase superfamily > PEP carboxylase kinase (PPCK) (3):
Atru.chr2.964, Atru.chr4.2066, Atru.chr2.939

Protein modification > phosphorylation > CAMK protein kinase superfamily > protein kinase (CCaMK) (1):
Atru.chr12.1136

Protein modification > phosphorylation > CAMK protein kinase superfamily > protein kinase (GRIK) (2):
Atru.chr3.2173, Atru.chr3.3642

Identifier: 18.4.5
Parent bin: Protein modification > phosphorylation
Child terms with annotated genes: Protein modification > phosphorylation > CAMK protein kinase superfamily > SNF1-related SnRK1 kinase complex (13); Protein modification > phosphorylation > CAMK protein kinase superfamily > SNF1-related protein kinase (SnRK2) (6); Protein modification > phosphorylation > CAMK protein kinase superfamily > SNF1-related protein kinase (SnRK3) (16); Protein modification > phosphorylation > CAMK protein kinase superfamily > protein kinase (CDPK) (15); Protein modification > phosphorylation > CAMK protein kinase superfamily > protein kinase (CRK) (4); Protein modification > phosphorylation > CAMK protein kinase superfamily > protein kinase (PEPRK) (2); Protein modification > phosphorylation > CAMK protein kinase superfamily > PEP carboxylase kinase (PPCK) (3); Protein modification > phosphorylation > CAMK protein kinase superfamily > protein kinase (CCaMK) (1); Protein modification > phosphorylation > CAMK protein kinase superfamily > protein kinase (GRIK) (2)
